# Protein modification > phosphorylation > TKL protein kinase superfamily > protein kinase (LRR-XIV)

Organism: Avicennia marina
Source: MapMan bin assignment (PLAZA 5.0)

Genes assigned to this bin (5):
MSTRG.20082, MSTRG.16810, MSTRG.1276, MSTRG.25176, MSTRG.5399

Identifier: 18.4.1.14
Parent bin: Protein modification > phosphorylation > TKL protein kinase superfamily
